A KEGG organism pathway
Organism: Thiorhodovibrio litoralis (Prokaryotes > Bacteria > other Gammaproteobacteria > Thiorhodovibrio)
The steps and any description are KEGG's general ones. This genome's genes are matched to them by orthology.

Interactions and regulation (reference wiring, genes placed by orthology):
Key: -> activation, -| inhibition, => induced expression, =| repressed expression, --- binding, -+- dissociation, ..> indirect effect, -/- lost interaction, ... state change.
bla -| beta-Lactam antibiotics
beta-Lactam antibiotics -| mrcA; spoVD; ftsI; the complex of bepG_1 group (bepG_1, bepE_1, bepE_2, mexB) + bepF_1 group (bepF_1, srpA_1, mdtE_1, mdtA_3) + tolC/bepC
beta-Lactam antibiotics -> Thiosp_03869 [ampG] (indirect effect)
Thiosp_03869 [ampG] -> nagZ (indirect effect)

Genes:
Thiosp_03869: muropeptide transporter [K08218]
nagZ (Thiosp_00874): Beta-hexosaminidase [K01207; EC 3.2.1.52]
bepF_1 (Thiosp_00365): Efflux pump periplasmic linker BepF [K03585]
srpA_1 (Thiosp_03214): Solvent efflux pump periplasmic linker SrpA precursor [K03585]
mdtE_1 (Thiosp_03303): Multidrug resistance protein MdtE precursor [K03585]
mdtA_3 (Thiosp_04975): Multidrug transporter MdtA [K03585]
bepG_1 (Thiosp_00364): Efflux pump membrane transporter BepG [K18138]
bepE_1 (Thiosp_03215): Efflux pump membrane transporter BepE [K18138]
bepE_2 (Thiosp_03304): Efflux pump membrane transporter BepE [K18138]
mexB (Thiosp_04976): Multidrug-efflux transporter MexB [K18138]
tolC (Thiosp_01197): Outer membrane protein TolC precursor [K12340]
bepC (Thiosp_02708): Outer membrane efflux protein BepC precursor [K12340]
mrcA (Thiosp_01034): Penicillin-binding protein 1A [K05366; EC 2.4.99.28, 3.4.16.4]
spoVD (Thiosp_00219): Sporulation-specific penicillin-binding protein [K05515; EC 3.4.16.4]
ftsI (Thiosp_04645): Peptidoglycan synthase FtsI precursor [K03587; EC 3.4.16.4]
bla (Thiosp_04792): Beta-lactamase OXA-10 precursor [K17838; EC 3.5.2.6]

This pathway is beta-Lactam resistance - Thiorhodovibrio litoralis.
KEGG pathway tlr01501
Class: Human Diseases > Drug resistance: antimicrobial
